Fatty Acid Degradation in Sphingopyxis terrae NBRC 15098 203 1
Subsystem of EMBL GEMs Sphingopyxis terrae NBRC 15098 203 1, a genome-scale metabolic model of Sphingopyxis terrae NBRC 15098 203 1. It holds 3 reactions and 5 genes.
The model file names no subsystems; reactions are grouped by the subsystem or pathway that their identifiers have in BiGG, VMH, KEGG or MetaCyc, so a group may be only a fragment of its pathway.

- Crotonoyl-CoA + H+ + NADH => Butanoyl-CoA + NAD+ in the cytosol. Acyl-CoA dehydrogenase (butanoyl-CoA) (EC 1.3.99.2), encoded by WP_062901649.1 or WP_062902293.1.
- H+ + Trans-Hex-2-enoyl-CoA + NADH => Hexanoyl-CoA (n-C6:0CoA) + NAD+ in the cytosol. Acyl-CoA dehydrogenase (hexanoyl-CoA) (EC 1.3.1.44), encoded by WP_062901649.1.
- ATP + CoA + Tetradecanoate (n-C14:0) => AMP + Diphosphate + Tetradecanoyl-CoA (n-C14:0CoA) in the cytosol. Fatty acid  CoA ligase  tetradecanoate, encoded by WP_062900544.1 or WP_062901015.1 or WP_062902013.1.

Genes: WP_062901649.1, WP_062902293.1, WP_062900544.1, WP_062901015.1, WP_062902013.1